XMP biosynthesis via de novo pathway in Flexistipes sinusarabici DSM 4947

Class: Purine metabolism. Proteins placed by automatic annotation (unreviewed entries).

Sub-pathway: XMP from IMP
Step 1 of 1: IMP dehydrogenase (EC 1.1.1.205). Genes: guaB (Flexsi_1808, F8E3U4)
  IMP + NAD(+) + H2O = XMP + NADH + H(+) [RHEA:11708]
